N(7)-methylguanine-tRNA biosynthesis in Rodentibacter heidelbergensis

Class: tRNA modification. Proteins placed by automatic annotation (unreviewed entries).

Member: tRNA (guanine(46)-N(7))-methyltransferase (EC 2.1.1.33). Genes: trmB (BKK48_07050, A0A1V3I808)
  guanosine(46) in tRNA + S-adenosyl-L-methionine = N(7)-methylguanosine(46) in tRNA + S-adenosyl-L-homocysteine [RHEA:42708]
